A KEGG organism pathway
Organism: Marivirga arenosa (Prokaryotes > Bacteria > Bacteroidota > Marivirga)
Derived from the reference map by orthology, which does not show that the pathway is active here.
Only part of this genome's gene assignments is listed here.

[Reaction sequence 1 (genes listed for only part of it)]
Step 1: Sedoheptulose 7-phosphate <=> D-glycero-beta-D-manno-Heptose 7-phosphate (R05645, EC 5.3.1.28). Catalysed by D-sedoheptulose 7-phosphate isomerase: lpcA (QYS47_11025).
Step 2: D-glycero-beta-D-manno-Heptose 7-phosphate => D-glycero-beta-D-manno-Heptose 1,7-bisphosphate. Reaction R05646.
Step 3: D-glycero-beta-D-manno-Heptose 1,7-bisphosphate => D-glycero-beta-D-manno-Heptose 1-phosphate. Reaction R05647.
Step 4: D-glycero-beta-D-manno-Heptose 1-phosphate => ADP-D-glycero-beta-D-manno-heptose. ATP + D-glycero-beta-D-manno-Heptose 1-phosphate <=> Diphosphate + ADP-D-glycero-beta-D-manno-heptose (R05644, EC 2.7.7.70). Catalysed by D-glycero-beta-D-manno-heptose 1-phosphate adenylyltransferase: rfaE2 (QYS47_15585).
Step 5: ADP-D-glycero-beta-D-manno-heptose <=> ADP-L-glycero-beta-D-manno-heptose (R05176, EC 5.1.3.20). Catalysed by ADP-L-glycero-D-manno-heptose 6-epimerase: rfaD (QYS47_20370).

[Reaction sequence 2 (genes listed for only part of it)]
Step 1: D-Ribulose 5-phosphate <=> D-Arabinose 5-phosphate. Reaction R01530.
Step 2: D-Arabinose 5-phosphate => 3-Deoxy-D-manno-octulosonate 8-phosphate. 3-Deoxy-D-manno-octulosonate 8-phosphate + Orthophosphate <=> Phosphoenolpyruvate + D-Arabinose 5-phosphate + H2O (R03254, EC 2.5.1.55). Catalysed by 2-dehydro-3-deoxyphosphooctonate aldolase (KDO 8-P synthase): kdsA (QYS47_31565).
Step 3: 3-Deoxy-D-manno-octulosonate 8-phosphate => 3-Deoxy-D-manno-octulosonate. Reaction R03350.
Step 4: 3-Deoxy-D-manno-octulosonate => CMP-3-deoxy-D-manno-octulosonate. CTP + 3-Deoxy-D-manno-octulosonate <=> Diphosphate + CMP-3-deoxy-D-manno-octulosonate (R03351, EC 2.7.7.38). Catalysed by 3-deoxy-manno-octulosonate cytidylyltransferase (CMP-KDO synthetase): kdsB (QYS47_18885).

[Reaction sequence 3 (genes listed for only part of it)]
Step 1: UDP-N-acetyl-alpha-D-glucosamine => UDP-N-acetyl-2-amino-2-deoxy-D-glucuronate. UDP-N-acetyl-alpha-D-glucosamine + 2 NAD+ + H2O <=> UDP-N-acetyl-2-amino-2-deoxy-D-glucuronate + 2 NADH + 2 H+ (R00421, EC 1.1.1.136). Catalysed by UDP-N-acetyl-D-glucosamine/UDP-N-acetyl-D-galactosamine dehydrogenase: tviB (QYS47_15720).
Step 2: UDP-N-acetyl-2-amino-2-deoxy-D-glucuronate <=> UDP-N-acetyl-D-galactosaminuronic acid. Reaction R08706.
Step 3: From the substrate of step 1: UDP-N-acetyl-alpha-D-glucosamine => UDP-N-acetyl-D-galactosamine. Reaction R00418.
Step 4: UDP-N-acetyl-D-galactosamine => UDP-N-acetyl-D-galactosaminuronic acid. UDP-N-acetyl-D-galactosamine + 2 NAD+ + H2O <=> UDP-N-acetyl-D-galactosaminuronic acid + 2 NADH + 2 H+ (R06894, EC 1.1.1.-). Catalysed by UDP-N-acetyl-D-glucosamine/UDP-N-acetyl-D-galactosamine dehydrogenase: tviB.

[Further reactions]
- UDP-2,3-diacetamido-2,3-dideoxy-alpha-D-glucuronate <=> UDP-2,3-diacetamido-2,3-dideoxy-alpha-D-mannuronate (R09600, EC 5.1.3.23). Catalysed by UDP-GlcNAc3NAcA epimerase: wecB (QYS47_34855).
- dTDP-4-oxo-6-deoxy-D-glucose <=> dTDP-4-dehydro-beta-L-rhamnose (R06514, EC 5.1.3.13). Catalysed by dTDP-4-dehydrorhamnose 3,5-epimerase: rfbC (QYS47_12115).
- Sedoheptulose 7-phosphate <=> D-glycero-alpha-D-manno-Heptose 7-phosphate (R09769, EC 5.3.1.28). Catalysed by D-sedoheptulose 7-phosphate isomerase: lpcA.
- 2,4-Diacetamido-2,4,6-trideoxy-D-mannopyranose => N,N'-Diacetyllegionaminate. 2,4-Diacetamido-2,4,6-trideoxy-D-mannopyranose + Phosphoenolpyruvate + H2O <=> N,N'-Diacetyllegionaminate + Orthophosphate (R10304, EC 2.5.1.101). Catalysed by N,N'-diacetyllegionaminate synthase: neuB (QYS47_27760).

This pathway is O-Antigen nucleotide sugar biosynthesis - Marivirga arenosa.
KEGG pathway marp00541
Class: Metabolism > Glycan biosynthesis and metabolism

[Modules complete in this genome]
- CMP-KDO biosynthesis, ribulose-5P => CMP-KDO (M00063)
- ADP-LDmanHep biosynthesis, sedoheptulose-7P => ADP-LDmanHep (M00064)
- dTDP-L-Rha biosynthesis, Glc-1P => dTDP-L-Rha (M00793)
- UDP-ManNAc3NAcA biosynthesis, UDP-GlcNAc => UDP-ManNAc3NAcA (M01035)
